Organism: Weissella kandleri. Proteins placed by automatic annotation (unreviewed entries).

Member: tRNA-guanosine(34) preQ1 transglycosylase (EC 2.4.2.29). Genes: tgt (IV73_GL000825, A0A0R2JCL6)
  7-aminomethyl-7-carbaguanine + guanosine(34) in tRNA = 7-aminomethyl-7-carbaguanosine(34) in tRNA + guanine [RHEA:24104]
Member: S-adenosylmethionine:tRNA ribosyltransferase-isomerase (EC 2.4.99.17). Genes: queA (IV73_GL000826, A0A0R2JKY5)
  7-aminomethyl-7-carbaguanosine(34) in tRNA + S-adenosyl-L-methionine = epoxyqueuosine(34) in tRNA + adenine + L-methionine + 2 H(+) [RHEA:32155]

Pathway: tRNA-queuosine biosynthesis (trna modification) in Weissella kandleri.
